MapMan bin: Chromatin organisation > DNA methylation > RNA-directed DNA methylation (RdDM) pathway > non-canonical RdDM pathway
Species: Lupinus albus
Database: MapMan bin assignment (PLAZA 5.0)
Identifier: 12.5.1.15
Parent bin: Chromatin organisation > DNA methylation > RNA-directed DNA methylation (RdDM) pathway
Child terms with annotated genes: Chromatin organisation > DNA methylation > RNA-directed DNA methylation (RdDM) pathway > non-canonical RdDM pathway > siRNA-binding factor (AGO2) (2)

Chromatin organisation > DNA methylation > RNA-directed DNA methylation (RdDM) pathway > non-canonical RdDM pathway > siRNA-binding factor (AGO2) (2):
Lalb_Chr09g0328791, Lalb_Chr15g0088591
